Pathway: Phenylalanine, tyrosine and tryptophan biosynthesis - Staphylococcus delphini
KEGG pathway sdp00400
Organism: Staphylococcus delphini (Prokaryotes > Bacteria > Bacilli > Staphylococcus)
Derived from the reference map by orthology, which does not show that the pathway is active here.
Class: Metabolism > Amino acid metabolism

Tryptophan biosynthesis, chorismate => tryptophan (module M00023, complete in this genome):
(1) Chorismate => Anthranilate. Chorismate + Ammonia <=> Anthranilate + Pyruvate + H2O (R00985, EC 4.1.3.27). Catalysed by anthranilate synthase component I: trpE (NCTC12225_00408); anthranilate synthase component II: trpG (NCTC12225_00409). Alternatively: Chorismate + L-Glutamine <=> Anthranilate + Pyruvate + L-Glutamate (R00986, EC 4.1.3.27). Catalysed by anthranilate synthase component I: trpE; anthranilate synthase component II: trpG.
(2) Anthranilate <=> N-(5-Phospho-D-ribosyl)anthranilate. N-(5-Phospho-D-ribosyl)anthranilate + Diphosphate <=> Anthranilate + 5-Phospho-alpha-D-ribose 1-diphosphate (R01073, EC 2.4.2.18). Catalysed by anthranilate phosphoribosyltransferase: trpD (NCTC12225_00410).
(3) N-(5-Phospho-D-ribosyl)anthranilate <=> 1-(2-Carboxyphenylamino)-1-deoxy-D-ribulose 5-phosphate (R03509, EC 5.3.1.24). Catalysed by phosphoribosylanthranilate isomerase: trpF (NCTC12225_00412).
(4) 1-(2-Carboxyphenylamino)-1-deoxy-D-ribulose 5-phosphate <=> Indoleglycerol phosphate. 1-(2-Carboxyphenylamino)-1-deoxy-D-ribulose 5-phosphate <=> Indoleglycerol phosphate + CO2 + H2O (R03508, EC 4.1.1.48). Catalysed by indole-3-glycerol phosphate synthase: trpC (NCTC12225_00411).
(5) Indoleglycerol phosphate <=> L-Tryptophan. L-Serine + Indoleglycerol phosphate <=> L-Tryptophan + D-Glyceraldehyde 3-phosphate + H2O (R02722, EC 4.2.1.20). Catalysed by tryptophan synthase alpha chain: trpA (NCTC12225_00414); tryptophan synthase beta chain: trpB (NCTC12225_00413).

Shikimate pathway, phosphoenolpyruvate + erythrose-4P => chorismate (module M00022, partly present):
(1) Phosphoenolpyruvate + D-Erythrose 4-phosphate => 2-Dehydro-3-deoxy-D-arabino-heptonate 7-phosphate. Phosphoenolpyruvate + D-Erythrose 4-phosphate + H2O <=> 2-Dehydro-3-deoxy-D-arabino-heptonate 7-phosphate + Orthophosphate (R01826, EC 2.5.1.54). Catalysed by 3-deoxy-7-phosphoheptulonate synthase / chorismate mutase: aroA_1 (NCTC12225_01262).
(2) 2-Dehydro-3-deoxy-D-arabino-heptonate 7-phosphate => 3-Dehydroquinate. 2-Dehydro-3-deoxy-D-arabino-heptonate 7-phosphate <=> 3-Dehydroquinate + Orthophosphate (R03083, EC 4.2.3.4). Catalysed by 3-dehydroquinate synthase: aroB (NCTC12225_01540).
(3) 3-Dehydroquinate <=> 3-Dehydroshikimate. 3-Dehydroquinate <=> 3-Dehydroshikimate + H2O (R03084, EC 4.2.1.10). Catalysed by 3-dehydroquinate dehydratase I: aroD (NCTC12225_02168).
(4) 3-Dehydroshikimate <=> Shikimate. Shikimate + NADP+ <=> 3-Dehydroshikimate + NADPH + H+ (R02413, EC 1.1.1.25). Catalysed by shikimate dehydrogenase: aroE (NCTC12225_01411).
(5) Shikimate => Shikimate 3-phosphate. Reaction R02412. No gene is listed for this step.
(6) Shikimate 3-phosphate <=> 5-O-(1-Carboxyvinyl)-3-phosphoshikimate. Phosphoenolpyruvate + Shikimate 3-phosphate <=> Orthophosphate + 5-O-(1-Carboxyvinyl)-3-phosphoshikimate (R03460, EC 2.5.1.19). Catalysed by 3-phosphoshikimate 1-carboxyvinyltransferase: aroA_2 (NCTC12225_01541).
(7) 5-O-(1-Carboxyvinyl)-3-phosphoshikimate => Chorismate. 5-O-(1-Carboxyvinyl)-3-phosphoshikimate <=> Chorismate + Orthophosphate (R01714, EC 4.2.3.5). Catalysed by chorismate synthase: aroC (NCTC12225_01539).

Phenylalanine biosynthesis, chorismate => phenylpyruvate => phenylalanine (module M00024, partly present):
(1) Chorismate <=> Prephenate (R01715, EC 5.4.99.5). Catalysed by chorismate mutase: NCTC12225_01363; 3-deoxy-7-phosphoheptulonate synthase / chorismate mutase: aroA_1.
(2) Prephenate => Phenylpyruvate. Prephenate <=> Phenylpyruvate + H2O + CO2 (R01373, EC 4.2.1.51). Catalysed by prephenate dehydratase: pheA (NCTC12225_00896).
(3) Phenylpyruvate <=> L-Phenylalanine. L-Phenylalanine + 2-Oxoglutarate <=> Phenylpyruvate + L-Glutamate (R00694, EC 2.6.1.9). Catalysed by histidinol-phosphate aminotransferase: hisC_2 (NCTC12225_02240), hisC_1 (NCTC12225_00298).

Tyrosine biosynthesis, chorismate => HPP => tyrosine (module M00025, partly present):
(1) Chorismate <=> Prephenate. Reaction R01715 (NCTC12225_01363, aroA_1), as in step 1 of module M00024.
(2) Prephenate <=> 3-(4-Hydroxyphenyl)pyruvate. Prephenate + NAD+ <=> 3-(4-Hydroxyphenyl)pyruvate + CO2 + NADH + H+ (R01728, EC 1.3.1.12). Catalysed by prephenate dehydrogenase: tyrC (NCTC12225_01615).
(3) 3-(4-Hydroxyphenyl)pyruvate <=> L-Tyrosine. L-Tyrosine + 2-Oxoglutarate <=> 3-(4-Hydroxyphenyl)pyruvate + L-Glutamate (R00734, EC 2.6.1.9). Catalysed by histidinol-phosphate aminotransferase: hisC_2, hisC_1.

Further reactions:
* L-Arogenate => L-Phenylalanine. L-Arogenate <=> L-Phenylalanine + H2O + CO2 (R00691, EC 4.2.1.51). Catalysed by prephenate dehydratase: pheA.
* Indoleglycerol phosphate <=> Indole. Indoleglycerol phosphate <=> Indole + D-Glyceraldehyde 3-phosphate (R02340, EC 4.2.1.20). Catalysed by tryptophan synthase alpha chain: trpA; tryptophan synthase beta chain: trpB.
* Indole => L-Tryptophan. L-Serine + Indole <=> L-Tryptophan + H2O (R00674, EC 4.2.1.20). Catalysed by tryptophan synthase alpha chain: trpA; tryptophan synthase beta chain: trpB.

Modules complete in this genome:
* Tryptophan biosynthesis, chorismate => tryptophan (M00023)
